Organism: Vanilla planifolia
Source: MapMan bin assignment (PLAZA 5.0)

Genes assigned to this bin (1):
- HPP92_010753

MapMan bin: Protein homeostasis > ubiquitin-proteasome system > ubiquitin-fold protein conjugation > UFM conjugation > UFM-conjugation E2 protein
Identifier: 19.2.2.6.3
Parent bin: Protein homeostasis > ubiquitin-proteasome system > ubiquitin-fold protein conjugation > UFM conjugation
